One subsystem of EMBL GEMs Sporomusa malonica DSM 5090, a genome-scale metabolic model of Sporomusa malonica DSM 5090: 22 reactions and 12 genes.
The model file names no subsystems; reactions are grouped by the subsystem or pathway that their identifiers have in BiGG, VMH, KEGG or MetaCyc, so a group may be only a fragment of its pathway.

- D-Alanyl-D-alanine + H2O -> 2 D-Alanine in the cytosol. D-alanine-D-alanine dipeptidase (EC 3.4.13.22), encoded by WP_084576619.1.
- H2O + Three disacharide linked murein units (tetrapeptide crosslinked tetrapeptide (A2pm->D-ala) & tetrapeptide corsslinked tetrapeptide (A2pm->D-ala)) (middle of chain) -> Three disacharide linked murein units (tetrapeptide crosslinked tetrapeptide (A2pm->D-ala), one uncrosslinked tetrapaptide) (middle of chain) in the periplasm. Murein D,D-endopeptidase (murein4px4px4p) (periplasm), no gene assigned.
- Three disacharide linked murein units (tetrapeptide crosslinked tetrapeptide (A2pm->D-ala), one uncrosslinked tetrapaptide) (middle of chain) -> N-Acetyl-D-glucosamine(anhydrous)N-Acetylmuramyl-tetrapeptide + Two disacharide linked murein units, tetrapeptide corsslinked tetrapeptide (A2pm->D-ala) (middle of chain) in the periplasm. Murein lytic transglycosylase (murein4px4p4p) (periplasm), encoded by WP_084575427.1 or WP_084575744.1 or WP_084577544.1.
- N-Acetyl-D-glucosamine(anhydrous)N-Acetylmuramyl-tetrapeptide + H2O -> L-alanine-D-glutamate-meso-2,6-diaminoheptanedioate-D-alanine + N-Acetyl-D-glucosamine(anhydrous)N-Acetylmuramic acid in the periplasm. N-Acetyl-D-glucosamine(anhydrous)N-Acetylmuramyl-tetrapeptide amidase (periplasm), encoded by WP_084574650.1.
- L-alanine-D-glutamate-meso-2,6-diaminoheptanedioate-D-alanine + H2O -> L-alanine-D-glutamate-meso-2,6-diaminoheptanedioate + D-Alanine in the periplasm. Tetrapeptide L,D-carboxypeptidase (periplasm), no gene assigned.
- N-Acetyl-D-glucosamine(anhydrous)N-Acetylmuramyl-tetrapeptide + H2O -> D-Alanine + N-Acetyl-D-glucosamine(anhydrous)N-Acetylmuramyl-tripeptide in the periplasm. N-Acetyl-D-glucosamine(anhydrous)N-Acetylmuramyl-tetrapeptide L,D-carboxypeptidase (periplasmic), no gene assigned.
- N-Acetyl-D-glucosamine(anhydrous)N-Acetylmuramyl-tripeptide + H2O -> L-alanine-D-glutamate-meso-2,6-diaminoheptanedioate + N-Acetyl-D-glucosamine(anhydrous)N-Acetylmuramic acid in the periplasm. N-Acetyl-D-glucosamine(anhydrous)N-Acetylmuramyl-tripeptide amidase (periplasm), encoded by WP_084574650.1.
- N-Acetyl-D-glucosamine(anhydrous)N-Acetylmuramyl-tetrapeptide [periplasm] + H+ [periplasm] -> N-Acetyl-D-glucosamine(anhydrous)N-Acetylmuramyl-tetrapeptide [cytosol] + H+ [cytosol]. GlcNAc-anhMurNAc tetrapeptide transport in via proton symport (periplasm), no gene assigned.
- N-Acetyl-D-glucosamine(anhydrous)N-Acetylmuramyl-tetrapeptide + H2O -> L-alanine-D-glutamate-meso-2,6-diaminoheptanedioate-D-alanine + N-Acetyl-D-glucosamine(anhydrous)N-Acetylmuramic acid in the cytosol. N-Acetyl-D-glucosamine(anhydrous)N-Acetylmuramyl-tetrapeptide amidase, encoded by WP_084574650.1.
- L-alanine-D-glutamate-meso-2,6-diaminoheptanedioate-D-alanine + H2O -> L-alanine-D-glutamate-meso-2,6-diaminoheptanedioate + D-Alanine in the cytosol. Tetrapeptide L,D-carboxypeptidase, encoded by WP_084576484.1.
- L-alanine-D-glutamate-meso-2,6-diaminoheptanedioate + H2O -> Meso-2,6-Diaminoheptanedioate + L-alanine-D-glutamate in the cytosol. L-alanyl-gamma-D-glutamyl-meso-diaminopimelate hydrolase, no gene assigned.
- L-alanine-D-glutamate <-> L-alanine-L-glutamate in the cytosol. L-alanyl-gamma-glutamate epimerase (EC 5.1.1.20), no gene assigned.
- L-alanine-L-glutamate + H2O -> L-Alanine + L-Glutamate in the cytosol. L-alanyl-gamma-L-glutamate peptidase (EC 3.4.13.18), encoded by WP_084577891.1.
- N-Acetyl-D-glucosamine(anhydrous)N-Acetylmuramic acid + H2O -> N-Acetyl-D-glucosamine + 1,6-anhydrous-N-Acetylmuramate in the cytosol. N-Acetyl-D-glucosamine(anhydrous)N-Acetylmuramyl beta -1,4-N-acetylglucosaminidase, no gene assigned.
- N-Acetyl-D-glucosamine + ATP -> N-Acetyl-D-glucosamine 6-phosphate + ADP + H+ in the cytosol. N-acetylglucosamine kinase (EC 2.7.1.59), no gene assigned.
- 1,6-anhydrous-N-Acetylmuramate + ATP + H2O -> N-acetylmuramate 6-phosphate + ADP + H+ in the cytosol. 1,6-anhydrous-N-Acetylmuramate kinase, no gene assigned.
- H2O + Two disacharide linked murein units, tetrapeptide corsslinked tetrapeptide (A2pm->D-ala) (middle of chain) -> Two linked disacharide tetrapeptide murein units (uncrosslinked, middle of chain) in the periplasm. Murein D,D-endopeptidase (murein4px4p) (periplasm), no gene assigned.
- Two linked disacharide tetrapeptide murein units (uncrosslinked, middle of chain) -> 2 N-Acetyl-D-glucosamine(anhydrous)N-Acetylmuramyl-tetrapeptide in the periplasm. Murein lytic transglycosylase (murein4p4p) (periplasm), encoded by WP_084575427.1 or WP_084575744.1 or WP_084577544.1.
- H2O + Two disacharide linked murein units, tripeptide crosslinked tripeptide (A2pm->A2pm) (middle of chain) -> Two linked disacharide tripeptide murein units (uncrosslinked, middle of chain) in the periplasm. Murein L,D-endopeptidase (murein3px3p) (periplasm), encoded by WP_084574186.1 or WP_084575375.1 or WP_084576690.1 or WP_084577507.1 or WP_084577513.1.
- Two linked disacharide tripeptide murein units (uncrosslinked, middle of chain) -> 2 N-Acetyl-D-glucosamine(anhydrous)N-Acetylmuramyl-tripeptide in the periplasm. Murein lytic transglycosylase (murein3p3p) (periplasm), encoded by WP_084575427.1 or WP_084575744.1 or WP_084577544.1.
- H2O + Two disacharide linked murein units, pentapeptide corsslinked tripeptide (A2pm->A2pm) (middle of chain) -> Two linked disacharide pentapeptide and tripeptide murein units (uncrosslinked, middle of chain) in the periplasm. Murein L,D-endopeptidase (murein5px3p) (periplasm), encoded by WP_084574186.1 or WP_084575375.1 or WP_084576690.1 or WP_084577507.1 or WP_084577513.1.
- Two linked disacharide tetrapeptide and tripeptide murein units (uncrosslinked, middle of chain) -> N-Acetyl-D-glucosamine(anhydrous)N-Acetylmuramyl-tripeptide + N-Acetyl-D-glucosamine(anhydrous)N-Acetylmuramyl-tetrapeptide in the periplasm. Murein lytic transglycosylase (murein4p3p) (periplasm), encoded by WP_084575427.1 or WP_084575744.1 or WP_084577544.1.

Genes: WP_084576484.1, WP_084574650.1, WP_084576619.1, WP_084577891.1, WP_084574186.1, WP_084575375.1, WP_084576690.1, WP_084577507.1, WP_084577513.1, WP_084575427.1, WP_084575744.1, WP_084577544.1

Subsystem: Murein Recycling